A KEGG organism pathway
Organism: Glutamicibacter protophormiae (Prokaryotes > Bacteria > Actinomycetota > Glutamicibacter)
Projected from a reference pathway through KEGG orthologs, so not all of it need apply to this organism.
Only part of this genome's gene assignments is listed here.

Reaction sequence 1:
(1) L-Serine => O-Acetyl-L-serine. L-Serine + Acetyl-CoA <=> O-Acetyl-L-serine + CoA (R00586, EC 2.3.1.30). Catalysed by serine O-acetyltransferase: cysE (JQN66_07980).
(2) O-Acetyl-L-serine + Hydrogen sulfide => L-Cysteine. O-Acetyl-L-serine + Hydrogen sulfide <=> L-Cysteine + Acetate (R00897, EC 2.5.1.47). Catalysed by cysteine synthase: cysK (JQN66_07985).

Reaction sequence 2 (genes listed for only part of it):
(1) Sulfate <=> Adenylyl sulfate. ATP + Sulfate <=> Diphosphate + Adenylyl sulfate (R00529, EC 2.7.7.4). Catalysed by sulfate adenylyltransferase subunit 1: JQN66_09605; sulfate adenylyltransferase subunit 2: JQN66_09610.
(2) Adenylyl sulfate => 3'-Phosphoadenylyl sulfate. Reaction R00509.
(3) 3'-Phosphoadenylyl sulfate => Sulfite. Thioredoxin + 3'-Phosphoadenylyl sulfate <=> Thioredoxin disulfide + Sulfite + Adenosine 3',5'-bisphosphate (R02021, EC 1.8.4.8). Catalysed by phosphoadenosine phosphosulfate reductase: JQN66_09615.
(4) Sulfite <=> Hydrogen sulfide. Hydrogen sulfide + 6 Oxidized ferredoxin + 3 H2O <=> Sulfite + 6 Reduced ferredoxin + 6 H+ (R00859, EC 1.8.7.1). Catalysed by sulfite reductase (ferredoxin): JQN66_09620.

Further reactions:
- O-Succinyl-L-homoserine + Hydrogen sulfide => Succinate + L-Homocysteine. O-Succinyl-L-homoserine + Hydrogen sulfide <=> L-Homocysteine + Succinate (R01288, EC 2.5.1.48). Catalysed by cystathionine gamma-synthase: JQN66_02815, JQN66_03665, JQN66_12315.
- Thiosulfate => Sulfite. Thiosulfate + Cyanide ion <=> Sulfite + Thiocyanate (R01931, EC 2.8.1.1). Catalysed by thiosulfate/3-mercaptopyruvate sulfurtransferase: JQN66_06440, JQN66_10390.
- L-Homoserine => O-Succinyl-L-homoserine. Succinyl-CoA + L-Homoserine <=> CoA + O-Succinyl-L-homoserine (R01777, EC 2.3.1.46). Catalysed by homoserine O-acetyltransferase/O-succinyltransferase: JQN66_04735.
- Alkanesulfonate => Sulfite. Alkanesulfonate + Reduced FMN + Oxygen <=> Aldehyde + FMN + Sulfite + H2O (R07210, EC 1.14.14.5). Catalysed by FMN reductase: JQN66_03370.
- Methanesulfonic acid => Sulfite. Methanesulfonic acid + Reduced FMN + Oxygen <=> FMN + Sulfite + H2O + Formaldehyde (R10206, EC 1.14.14.34, 1.14.14.5). Catalysed by FMN reductase: JQN66_03370.

Other genes on the map:
- JQN66_01375: sulfonate transport system substrate-binding protein [K15553]
- JQN66_09600: sulfonate transport system substrate-binding protein [K15553]
- JQN66_16210: sulfonate transport system substrate-binding protein [K15553]
- JQN66_01370: sulfonate transport system permease protein [K15554]
- JQN66_09590: sulfonate transport system permease protein [K15554]
- JQN66_01380: ABC transporter ATP-binding protein [K15555; EC 7.6.2.14]
- JQN66_09595: ABC transporter ATP-binding protein [K15555; EC 7.6.2.14]

This pathway is Sulfur metabolism - Glutamicibacter protophormiae.
KEGG pathway gpr00920
Class: Metabolism > Energy metabolism

Sulfur is an essential element for life and the metabolism of organic sulfur compounds plays an important role in the global sulfur cycle. Sulfur occurs in various oxidation states ranging from +6 in sulfate to -2 in sulfide (H2S). Sulfate reduction can occur in both an energy consuming assimilatory pathway and an energy producing dissimilatory pathway. The assimilatory pathway, which is found in a wide range of organisms, produces reduced sulfur compounds for the biosynthesis of S-containing amino acids and does not lead to direct excretion of sulfide. In the dissimilatory pathway, which is restricted to obligatory anaerobic bacterial and archaeal lineages, sulfate (or sulfur) is the terminal electron acceptor of the respiratory chain producing large quantities of inorganic sulfide. Both pathways start from the activation of sulfate by reaction with ATP to form adenylyl sulfate (APS). In the assimilatory pathway APS is converted to 3'-phosphoadenylyl sulfate (PAPS) and then reduced to sulfite, and sulfite is further reduced to sulfide by the assimilatory sulfite reductase. In the dissimilatory pathway APS is directly reduced to sulfite, and sulfite is further reduced to sulfide by the dissimilatory sulfite reductase. The capacity for oxidation of sulfur is quite widespread among bacteria and archaea, comprising phototrophs and chemolithoautotrophs. The SOX (sulfur-oxidation) system is a well-known sulfur oxidation pathway and is found in both photosynthetic and non-photosynthetic sulfur-oxidizing bacteria. Green sulfur bacteria and purple sulfur bacteria carry out anoxygenic photosynthesis with reduced sulfur compounds such as sulfide and elemental sulfur, as well as thiosulfate (in some species with the SOX system), as the electron donor for photoautotrophic growth. In some chemolithoautotrophic sulfur oxidizers (such as Thiobacillus denitrificans), it has been suggested that dissimilatory sulfur reduction enzymes operate in the reverse direction, forming a sulfur oxidation pathway from sulfite to APS and then to sulfate.

Modules complete in this genome:
- Cysteine biosynthesis, serine => cysteine (M00021)
